676756490 targets
Sisymbrium irio, PlantRegMap

Method: promoter motif matches that lie in conserved elements or pass the FunTFBS conservation filter

Targets with a functional binding site (FunTFBS) (34):
676792642, 676750596, 676709032, 676723430, 676782088, 676789158, 676729314, 676748268, 676755042, 676769584, 676715914, 676757148, 676763422, 676743142, 676772292, 676717984, 676727190, 676727192, 676734704, 676755044, 676721790, 676726058, 676748190, 676730612, 676785198,
676723336, 676738518, 676761154, 676750072, 676739326, 676727252, 676723432, 676762824, 676763358

Targets with a motif in a conserved element (102):
676709030 676709552 676709854 676710984 676712780 676713228 676713730 676714938 676716258 676717432 676717694 676721072 676721180 676724654 676725112 676725326 676725440 676725924 676726414 676726690 676727002 676727280 676727282 676728296 676728804
676729414 676729658 676729670 676730590 676731386 676732634 676733172 676734654 676734656 676734658 676735058 676735060 676735092 676736230 676736238 676736746 676741396 676741406 676742440 676742952 676743624 676744670 676744910 676746640 676746724
676746872 676750070 676750166 676750266 676750600 676751398 676752028 676753154 676754498 676754564 676754910 676754958 676756792 676757714 676758298 676758526 676758752 676759470 676759594 676759764 676760032 676760552 676760828 676761872 676761986
676762530 676762558 676762602 676764348 676764918 676765044 676768960 676769418 676769634 676772590 676776940 676779346 676781796 676782594 676783146 676783398 676783498 676784214 676784558 676785296 676786182 676789262 676790986 676791198 676791942
676792618 676792988
